Organism: Rattus norvegicus (translated from human by orthology)
Evidence: text mining, prediction, high-throughput screens or automatic expansion of pathway diagrams; not curated as such by hand

Text-mined or predicted regulation:
A6HC66 regulates transcription of [this gene product] [HTRIdb, PAZAR, DoRothEA confidence D; PMID 19828020]
Transcription factors without a cited paper, each regulates transcription of [this gene product]: Brf2 [ReMap, DoRothEA confidence D]; Foxp1 [PAZAR, DoRothEA confidence D]; Max, Myc [ENCODE-proximal]
Phosphorylation at Ser20 by A0A8I6A6S0 [PhosphoNetworks]

Target: Exosc5
Identifier: F1LSX7